# Naphthalene degradation - Brasilonema sennae
KEGG pathway bsen00626
Organism: Brasilonema sennae (Prokaryotes > Bacteria > Cyanobacteriota > Brasilonema)
Derived from the reference map by orthology, which does not show that the pathway is active here.
Only part of this genome's gene assignments is listed here.
Class: Metabolism > Xenobiotics biodegradation and metabolism

Reactions
  1-Hydroxymethylnaphthalene => 1-Naphthaldehyde. 1-Hydroxymethylnaphthalene + NAD+ <=> 1-Naphthaldehyde + NADH + H+ (R06917, EC 1.1.1.1). Catalysed by S-(hydroxymethyl)glutathione dehydrogenase / alcohol dehydrogenase: DP114_20235.
  (2-Naphthyl)methanol => 2-Naphthaldehyde. (2-Naphthyl)methanol + NAD+ <=> 2-Naphthaldehyde + NADH + H+ (R06927, EC 1.1.1.1). Catalysed by S-(hydroxymethyl)glutathione dehydrogenase / alcohol dehydrogenase: DP114_20235.
